A KEGG organism pathway
Organism: Mycobacterium saskatchewanense (Prokaryotes > Bacteria > Actinomycetota > Mycobacterium)
Derived from the reference map by orthology, which does not show that the pathway is active here.

## Reaction sequence 1 (genes listed for only part of it)
1. GTP => Formamidopyrimidine nucleoside triphosphate. GTP + H2O <=> Formamidopyrimidine nucleoside triphosphate (R00428, EC 3.5.4.16). Catalysed by GTP cyclohydrolase IA: folE (MSAS_29710).
2. Formamidopyrimidine nucleoside triphosphate => 2,5-Diaminopyrimidine nucleoside triphosphate. Formamidopyrimidine nucleoside triphosphate + H2O <=> 2,5-Diaminopyrimidine nucleoside triphosphate + Formate (R05046, EC 3.5.4.16). Catalysed by GTP cyclohydrolase IA: folE.
3. 2,5-Diaminopyrimidine nucleoside triphosphate <=> 2,5-Diamino-6-(5'-triphosphoryl-3',4'-trihydroxy-2'-oxopentyl)-amino-4-oxopyrimidine (R05048, EC 3.5.4.16). Catalysed by GTP cyclohydrolase IA: folE.
4. 2,5-Diamino-6-(5'-triphosphoryl-3',4'-trihydroxy-2'-oxopentyl)-amino-4-oxopyrimidine => 7,8-Dihydroneopterin 3'-triphosphate. 7,8-Dihydroneopterin 3'-triphosphate + H2O <=> 2,5-Diamino-6-(5'-triphosphoryl-3',4'-trihydroxy-2'-oxopentyl)-amino-4-oxopyrimidine (R04639, EC 3.5.4.16). Catalysed by GTP cyclohydrolase IA: folE.
5. 7,8-Dihydroneopterin 3'-triphosphate => Dihydroneopterin phosphate. Reaction R04638. No gene is listed for this step.
6. Dihydroneopterin phosphate => 7,8-Dihydroneopterin. Reaction R04621. No gene is listed for this step.
7. 7,8-Dihydroneopterin => 6-(Hydroxymethyl)-7,8-dihydropterin. 7,8-Dihydroneopterin <=> Glycolaldehyde + 6-(Hydroxymethyl)-7,8-dihydropterin (R03504, EC 4.1.2.25). Catalysed by 7,8-dihydroneopterin aldolase/epimerase/oxygenase: folB (MSAS_29690).
8. 6-(Hydroxymethyl)-7,8-dihydropterin => 6-Hydroxymethyl-7,8-dihydropterin diphosphate. ATP + 6-(Hydroxymethyl)-7,8-dihydropterin <=> AMP + 6-Hydroxymethyl-7,8-dihydropterin diphosphate (R03503, EC 2.7.6.3). Catalysed by 2-amino-4-hydroxy-6-hydroxymethyldihydropteridine diphosphokinase: folK (MSAS_29680).
9. From the product of step 7: 6-(Hydroxymethyl)-7,8-dihydropterin => Dihydropteroate. 6-(Hydroxymethyl)-7,8-dihydropterin + 4-Aminobenzoate <=> Dihydropteroate + H2O (R03066, EC 2.5.1.15). Catalysed by dihydropteroate synthase: folP2 (MSAS_20780), folP1 (MSAS_29700).
10. From the product of step 8: 6-Hydroxymethyl-7,8-dihydropterin diphosphate => Dihydropteroate. 6-Hydroxymethyl-7,8-dihydropterin diphosphate + 4-Aminobenzoate <=> Diphosphate + Dihydropteroate (R03067, EC 2.5.1.15). Catalysed by dihydropteroate synthase: folP2, folP1.
11. Dihydropteroate => Dihydrofolate. ATP + Dihydropteroate + L-Glutamate <=> ADP + Orthophosphate + Dihydrofolate (R02237, EC 6.3.2.12, 6.3.2.17). Catalysed by dihydrofolate synthase / folylpolyglutamate synthase: folC (MSAS_16600).
12. Dihydrofolate <=> Tetrahydrofolate. Tetrahydrofolate + NAD+ <=> Dihydrofolate + NADH + H+ (R00936, EC 1.5.1.3). Catalysed by dihydrofolate reductase: folA (MSAS_55400). Alternatively: Tetrahydrofolate + NADP+ <=> Dihydrofolate + NADPH + H+ (R00939, EC 1.5.1.3). Catalysed by dihydrofolate reductase: folA.

## Reaction sequence 2 (genes listed for only part of it)
1. GTP => (8S)-3',8-Cyclo-7,8-dihydroguanosine 5'-triphosphate. GTP + S-Adenosyl-L-methionine + Reduced acceptor <=> (8S)-3',8-Cyclo-7,8-dihydroguanosine 5'-triphosphate + 5'-Deoxyadenosine + L-Methionine + Acceptor (R09394, EC 4.1.99.22). Catalysed by GTP 3',8-cyclase: moaA2 (MSAS_25440).
2. (8S)-3',8-Cyclo-7,8-dihydroguanosine 5'-triphosphate => Precursor Z. (8S)-3',8-Cyclo-7,8-dihydroguanosine 5'-triphosphate + H2O <=> Precursor Z + Diphosphate (R11372, EC 4.6.1.17). Catalysed by cyclic pyranopterin monophosphate synthase: moaC2 (MSAS_25490).
3. Precursor Z => Molybdopterin. Precursor Z + 2 Thiocarboxy-[sulfur-carrier protein] <=> Molybdopterin + 2 Sulfur-carrier protein (R09395, EC 2.8.1.12). Catalysed by molybdopterin synthase catalytic subunit: moaE2_1 (MSAS_25470).
4. Molybdopterin => Adenylated molybdopterin. Reaction R09726. No gene is listed for this step.
5. Adenylated molybdopterin => Molybdoenzyme molybdenum cofactor. Adenylated molybdopterin + Molybdate <=> Molybdoenzyme molybdenum cofactor + AMP + H2O (R09735, EC 2.10.1.1). Catalysed by molybdopterin molybdotransferase: moeA1 (MSAS_24110), moaE2_2 (MSAS_41600).

## Further reactions
* GTP => 2,5-Diamino-6-(5-phospho-D-ribosylamino)pyrimidin-4(3H)-one. GTP + 4 H2O <=> Formate + 2,5-Diamino-6-(5-phospho-D-ribosylamino)pyrimidin-4(3H)-one + 2 Orthophosphate (R00425, EC 3.5.4.25). Catalysed by 3,4-dihydroxy 2-butanone 4-phosphate synthase / GTP cyclohydrolase II: ribBA (MSAS_01850), ribA (MSAS_34670).
* 7,8-Dihydroneopterin => 7,8-Dihydroxanthopterin. 7,8-Dihydroneopterin + Oxygen <=> 7,8-Dihydroxanthopterin + Formate + Glycolaldehyde (R11037, EC 1.13.11.81). Catalysed by 7,8-dihydroneopterin aldolase/epimerase/oxygenase: folB.
* 7,8-Dihydroneopterin <=> 7,8-Dihydromonapterin (R11073, EC 5.1.99.8). Catalysed by 7,8-dihydroneopterin aldolase/epimerase/oxygenase: folB.
* Dihydrofolate <=> Folate. Dihydrofolate + NAD+ <=> Folate + NADH + H+ (R02235, EC 1.5.1.3). Catalysed by dihydrofolate reductase: folA.
* Folate => Tetrahydrofolate. Tetrahydrofolate + 2 NAD+ <=> Folate + 2 NADH + 2 H+ (R00937, EC 1.5.1.3). Catalysed by dihydrofolate reductase: folA.
* Tetrahydrofolate <=> THF-L-glutamate. ATP + Tetrahydrofolate + L-Glutamate <=> ADP + Orthophosphate + THF-L-glutamate (R00942, EC 6.3.2.17). Catalysed by dihydrofolate synthase / folylpolyglutamate synthase: folC.
* Folate => Tetrahydrofolate. Tetrahydrofolate + 2 NADP+ <=> Folate + 2 NADPH + 2 H+ (R00940, EC 1.5.1.3). Catalysed by dihydrofolate reductase: folA.
* Dihydrofolate <=> Folate. Dihydrofolate + NADP+ <=> Folate + NADPH + H+ (R02236, EC 1.5.1.3). Catalysed by dihydrofolate reductase: folA.
* 4a-Hydroxytetrahydrobiopterin => Dihydrobiopterin. 4a-Hydroxytetrahydrobiopterin <=> Dihydrobiopterin + H2O (R04734, EC 4.2.1.96). Catalysed by 4a-hydroxytetrahydrobiopterin dehydratase: MSAS_21250.
* 7,8-Dihydrobiopterin => Tetrahydrobiopterin. Tetrahydrobiopterin + NADP+ <=> 7,8-Dihydrobiopterin + NADPH + H+ (R11765, EC 1.5.1.3). Catalysed by dihydrofolate reductase: folA.
* Molybdoenzyme molybdenum cofactor => Guanylyl molybdenum cofactor. Molybdoenzyme molybdenum cofactor + GTP <=> Guanylyl molybdenum cofactor + Diphosphate (R11581, EC 2.7.7.77). Catalysed by molybdenum cofactor guanylyltransferase: mobA (MSAS_16640).
* Molybdoenzyme molybdenum cofactor => Cytidylyl molybdenum cofactor. Molybdoenzyme molybdenum cofactor + CTP <=> Cytidylyl molybdenum cofactor + Diphosphate (R11582, EC 2.7.7.76). Catalysed by molybdenum cofactor cytidylyltransferase: MSAS_40840.
* Chorismate => 4-Amino-4-deoxychorismate. Chorismate + L-Glutamine <=> 4-Amino-4-deoxychorismate + L-Glutamate (R01716, EC 2.6.1.85). Catalysed by para-aminobenzoate synthetase component II: pabA (MSAS_33760); para-aminobenzoate synthetase component I: pabB (MSAS_23500).
* 4-Amino-4-deoxychorismate => 4-Aminobenzoate. 4-Amino-4-deoxychorismate <=> 4-Aminobenzoate + Pyruvate (R05553, EC 4.1.3.38). Catalysed by 4-amino-4-deoxychorismate lyase: MSAS_27130.
* THF-polyglutamate <=> THF-polyglutamate. ATP + THF-polyglutamate(n) + L-Glutamate <=> ADP + Orthophosphate + THF-polyglutamate(n+1) (R04241, EC 6.3.2.17). Catalysed by dihydrofolate synthase / folylpolyglutamate synthase: folC.

The pathway described above: Folate biosynthesis - Mycobacterium saskatchewanense
KEGG pathway msak00790
Class: Metabolism > Metabolism of cofactors and vitamins
